Glycolysis in Alkalidesulfovibrio alkalitolerans DSM 16529

Class: Carbohydrate degradation. Proteins placed by automatic annotation (unreviewed entries).

Sub-pathway: D-glyceraldehyde 3-phosphate and glycerone phosphate from D-glucose
Step 2 of 4: glucose-6-phosphate isomerase (EC 5.3.1.9). Genes: pgi (dsat_0392, S7T8M7)
  alpha-D-glucose 6-phosphate = beta-D-fructose 6-phosphate [RHEA:11816]
Step 3 of 4: 6-phosphofructokinase (EC 2.7.1.11); diphosphate--fructose-6-phosphate 1-phosphotransferase (EC 2.7.1.90). Genes: dsat_0759 (S7T5U2), pfkA (dsat_0651, S7UES7)
  beta-D-fructose 6-phosphate + ATP = beta-D-fructose 1,6-bisphosphate + ADP + H(+) [RHEA:16109]
  beta-D-fructose 6-phosphate + diphosphate = beta-D-fructose 1,6-bisphosphate + phosphate + H(+) [RHEA:13613]

Sub-pathway: D-glyceraldehyde 3-phosphate from glycerone phosphate
Step 1 of 1: triose-phosphate isomerase (EC 5.3.1.1). Genes: tpiA (dsat_1559, S7U902)
  D-glyceraldehyde 3-phosphate = dihydroxyacetone phosphate [RHEA:18585]

Sub-pathway: pyruvate from D-glyceraldehyde 3-phosphate
Step 2 of 5: phosphoglycerate kinase (EC 2.7.2.3). Genes: pgk (dsat_1560, S7T1N8)
  (2R)-3-phosphoglycerate + ATP = (2R)-3-phospho-glyceroyl phosphate + ADP [RHEA:14801]
Step 3 of 5: phosphoglycerate mutase (2,3-diphosphoglycerate-dependent) (EC 5.4.2.11); phosphoglycerate mutase (2,3-diphosphoglycerate-independent) (EC 5.4.2.12). Genes: gpmI (dsat_0899, S7T4Z9), gpmA (dsat_2819, S7TB19)
  (2R)-2-phosphoglycerate = (2R)-3-phosphoglycerate [RHEA:15901]
Step 4 of 5: phosphopyruvate hydratase (EC 4.2.1.11). Genes: eno (dsat_2512, S7UMG9)
  (2R)-2-phosphoglycerate = phosphoenolpyruvate + H2O [RHEA:10164]
Step 5 of 5: pyruvate kinase (EC 2.7.1.40). Genes: dsat_1229 (S7T099), dsat_2503 (S7TEW3)
  pyruvate + ATP = phosphoenolpyruvate + ADP + H(+) [RHEA:18157]
